Regulon: Scf00845.g22204 targets
Species: Utricularia gibba
Database: PlantRegMap
Method: promoter motif matches that lie in conserved elements or pass the FunTFBS conservation filter

Targets with a functional binding site (FunTFBS) (428):
Scf00001.g147, Scf00001.g209, Scf00001.g34, Scf00001.g95, Scf00001.g99, Scf00002.g417, Scf00002.g445, Scf00002.g476, Scf00002.g477, Scf00003.g655, Scf00003.g729, Scf00005.g1009, Scf00005.g986, Scf00006.g1165, Scf00007.g1216, Scf00008.g1340, Scf00008.g1389, Scf00008.g1404, Scf00008.g1405, Scf00008.g1415, Scf00008.g1434, Scf00008.g1435, Scf00008.g1456, Scf00009.g1585, Scf00010.g1590,
Scf00010.g1655, Scf00011.g1743, Scf00012.g1822, Scf00012.g1831, Scf00012.g1863, Scf00012.g1879, Scf00012.g1880, Scf00013.g1952, Scf00013.g1998, Scf00013.g2002, Scf00013.g2043, Scf00014.g2076, Scf00014.g2140, Scf00014.g2141, Scf00015.g2169, Scf00015.g2190, Scf00015.g2217, Scf00015.g2220, Scf00017.g2429, Scf00017.g2462, Scf00018.g2547, Scf00018.g2548, Scf00018.g2573, Scf00018.g2609, Scf00018.g2622,
Scf00019.g2710, Scf00020.g2753, Scf00022.g2991, Scf00022.g3011, Scf00023.g3080, Scf00024.g3208, Scf00024.g3209, Scf00024.g3221, Scf00025.g3253, Scf00025.g3278, Scf00025.g3328, Scf00025.g3336, Scf00026.g3355, Scf00027.g3461, Scf00028.g3528, Scf00030.g3797, Scf00030.g3799, Scf00030.g3819, Scf00031.g3896, Scf00031.g3930, Scf00031.g3939, Scf00033.g4033, Scf00034.g4110, Scf00034.g4130, Scf00034.g4190,
Scf00034.g4191, Scf00035.g4276, Scf00035.g4277, Scf00036.g4362, Scf00036.g4371, Scf00038.g4484, Scf00039.g4569, Scf00040.g4632, Scf00040.g4633, Scf00040.g4648, Scf00040.g4657, Scf00041.g4705, Scf00041.g4732, Scf00041.g4733, Scf00042.g4798, Scf00042.g4820, Scf00042.g4829, Scf00043.g4889, Scf00044.g5043, Scf00046.g5200, Scf00046.g5201, Scf00048.g5301, Scf00048.g5321, Scf00049.g5396, Scf00050.g5456,
Scf00050.g5457, Scf00051.g5515, Scf00051.g5541, Scf00053.g5696, Scf00053.g5697, Scf00053.g5699, Scf00053.g5700, Scf00055.g5837, Scf00056.g5884, Scf00056.g5903, Scf00056.g5926, Scf00056.g5937, Scf00057.g5958, Scf00058.g6045, Scf00058.g6050, Scf00060.g6187, Scf00061.g6267, Scf00061.g6269, Scf00062.g6326, Scf00063.g6383, Scf00064.g6434, Scf00069.g6763, Scf00073.g6940, Scf00074.g7008, Scf00077.g7140,
Scf00077.g7184, Scf00077.g7185, Scf00077.g7186, Scf00079.g7278, Scf00080.g7371, Scf00080.g7372, Scf00080.g7373, Scf00082.g7455, Scf00082.g7456, Scf00082.g7511, Scf00083.g7568, Scf00086.g7728, Scf00087.g7741, Scf00087.g7763, Scf00087.g7776, Scf00088.g7787, Scf00088.g7794, Scf00088.g7795, Scf00088.g7814, Scf00088.g7815, Scf00089.g7872, Scf00091.g7976, Scf00094.g8169, Scf00095.g8184, Scf00097.g8330,
Scf00101.g8503, Scf00102.g8567, Scf00102.g8578, Scf00103.g8620, Scf00104.g8653, Scf00104.g8681, Scf00105.g8746, Scf00107.g8795, Scf00108.g8869, Scf00109.g8898, Scf00110.g8942, Scf00110.g8943, Scf00110.g8970, Scf00111.g8984, Scf00112.g9033, Scf00112.g9048, Scf00112.g9083, Scf00113.g9092, Scf00115.g9183, Scf00115.g9193, Scf00116.g9263, Scf00118.g9357, Scf00118.g9381, Scf00120.g9470, Scf00121.g9475,
Scf00121.g9476, Scf00121.g9493, Scf00121.g9494, Scf00124.g9630, Scf00124.g9648, Scf00124.g9662, Scf00126.g9731, Scf00127.g9752, Scf00127.g9755, Scf00127.g9756, Scf00131.g9931, Scf00133.g10044, Scf00138.g10208, Scf00140.g10260, Scf00140.g10267, Scf00143.g10372, Scf00145.g10428, Scf00145.g10446, Scf00145.g10447, Scf00150.g10658, Scf00151.g10710, Scf00153.g10750, Scf00153.g10756, Scf00153.g10757, Scf00156.g10864,
Scf00157.g10904, Scf00157.g10921, Scf00157.g10922, Scf00159.g10973, Scf00160.g11043, Scf00160.g11052, Scf00160.g11064, Scf00161.g11079, Scf00163.g11156, Scf00167.g11293, Scf00167.g11294, Scf00167.g11304, Scf00168.g11330, Scf00169.g11362, Scf00169.g11363, Scf00169.g11370, Scf00169.g11371, Scf00169.g11386, Scf00170.g11427, Scf00170.g11428, Scf00170.g11430, Scf00173.g11494, Scf00174.g11526, Scf00188.g11930, Scf00190.g11977,
Scf00190.g12004, Scf00190.g12005, Scf00191.g12029, Scf00192.g12040, Scf00192.g12054, Scf00192.g12065, Scf00193.g12072, Scf00194.g12108, Scf00195.g12153, Scf00197.g12225, Scf00197.g12233, Scf00198.g12266, Scf00199.g12303, Scf00199.g12304, Scf00200.g12327, Scf00203.g12442, Scf00203.g12446, Scf00205.g12512, Scf00207.g12563, Scf00207.g12570, Scf00207.g12583, Scf00207.g12584, Scf00208.g12602, Scf00208.g12603, Scf00211.g12701,
Scf00213.g12755, Scf00213.g12756, Scf00213.g12764, Scf00213.g12772, Scf00216.g12871, Scf00218.g12952, Scf00237.g13487, Scf00244.g13640, Scf00248.g13735, Scf00252.g13841, Scf00253.g13853, Scf00253.g13869, Scf00254.g13884, Scf00257.g13947, Scf00257.g13948, Scf00260.g14024, Scf00260.g14034, Scf00262.g14071, Scf00262.g14081, Scf00262.g14082, Scf00264.g14119, Scf00265.g14149, Scf00277.g14456, Scf00277.g14468, Scf00279.g14496,
Scf00279.g14499, Scf00279.g14504, Scf00285.g14658, Scf00287.g14715, Scf00295.g14893, Scf00296.g14907, Scf00297.g14957, Scf00300.g15009, Scf00303.g15082, Scf00303.g15083, Scf00304.g15093, Scf00313.g15244, Scf00313.g15260, Scf00326.g15541, Scf00329.g15591, Scf00329.g15592, Scf00329.g15597, Scf00336.g15748, Scf00340.g15836, Scf00343.g15884, Scf00343.g15889, Scf00343.g15891, Scf00348.g15983, Scf00350.g16038, Scf00351.g16049,
Scf00353.g16111, Scf00353.g16112, Scf00355.g16144, Scf00361.g16270, Scf00366.g16350, Scf00366.g16351, Scf00378.g16599, Scf00378.g16600, Scf00381.g16650, Scf00381.g16660, Scf00385.g16726, Scf00389.g16797, Scf00392.g16836, Scf00392.g16846, Scf00397.g16957, Scf00400.g17017, Scf00406.g17116, Scf00407.g17144, Scf00409.g17171, Scf00416.g17293, Scf00419.g17348, Scf00425.g17452, Scf00434.g17607, Scf00434.g17626, Scf00435.g17628,
Scf00435.g17629, Scf00441.g17726, Scf00445.g17808, Scf00445.g17810, Scf00464.g18103, Scf00468.g18176, Scf00468.g18177, Scf00475.g18274, Scf00476.g18287, Scf00479.g18319, Scf00480.g18342, Scf00485.g18446, Scf00489.g18529, Scf00503.g18716, Scf00504.g18728, Scf00509.g18799, Scf00513.g18859, Scf00514.g18875, Scf00517.g18928, Scf00518.g18943, Scf00518.g18944, Scf00520.g18970, Scf00521.g18981, Scf00523.g19002, Scf00540.g19206,
Scf00541.g19239, Scf00541.g19240, Scf00543.g19259, Scf00545.g19286, Scf00545.g19296, Scf00557.g19431, Scf00560.g19458, Scf00563.g19485, Scf00564.g19510, Scf00568.g19557, Scf00570.g19585, Scf00571.g19603, Scf00573.g19629, Scf00581.g19733, Scf00581.g19735, Scf00582.g19739, Scf00589.g19833, Scf00593.g19873, Scf00606.g20018, Scf00606.g20019, Scf00608.g20043, Scf00641.g20361, Scf00689.g20826, Scf00698.g20916, Scf00702.g20960,
Scf00706.g20994, Scf00706.g20995, Scf00710.g21036, Scf00723.g21150, Scf00723.g21158, Scf00731.g21235, Scf00735.g21282, Scf00762.g21519, Scf00769.g21589, Scf00782.g21711, Scf00783.g21720, Scf00787.g21758, Scf00796.g21835, Scf00807.g21930, Scf00828.g22076, Scf00841.g22166, Scf00848.g22229, Scf00891.g22530, Scf00892.g22534, Scf00895.g22561, Scf00895.g22562, Scf00897.g22582, Scf00901.g22602, Scf00915.g22696, Scf00925.g22761,
Scf00941.g22843, Scf00941.g22845, Scf00948.g22890, Scf00951.g22911, Scf00954.g22935, Scf00963.g22997, Scf00964.g22998, Scf00968.g23025, Scf00974.g23054, Scf00979.g23083, Scf00979.g23088, Scf01002.g23198, Scf01012.g23253, Scf01035.g23390, Scf01040.g23415, Scf01082.g23623, Scf01085.g23651, Scf01120.g23808, Scf01134.g23868, Scf01160.g23998, Scf01173.g24041, Scf01191.g24108, Scf01198.g24132, Scf01296.g24431, Scf01297.g24434,
Scf01300.g24439, Scf01306.g24463, Scf01317.g24494

Targets with a motif in a conserved element (893):
Scf00117.g9286 Scf00012.g1873 Scf00082.g7470 Scf00022.g3041 Scf01246.g24289 Scf00266.g14161 Scf00365.g16337 Scf00657.g20538 Scf00333.g15670 Scf00159.g10972 Scf00016.g2326 Scf01301.g24442 Scf00003.g648 Scf00134.g10080 Scf00020.g2795 Scf00006.g1200 Scf00004.g799 Scf00051.g5539 Scf00133.g10042 Scf00193.g12105 Scf00060.g6176 Scf01082.g23627 Scf00133.g10054 Scf01050.g23463 Scf00001.g240
Scf01138.g23890 Scf00238.g13516 Scf00018.g2576 Scf00026.g3340 Scf00485.g18441 Scf00742.g21338 Scf00924.g22759 Scf00590.g19841 Scf00020.g2768 Scf00068.g6674 Scf00309.g15199 Scf00040.g4661 Scf00031.g3913 Scf00003.g635 Scf00005.g1053 Scf00014.g2096 Scf00461.g18072 Scf00210.g12673 Scf01173.g24042 Scf00001.g41 Scf00019.g2688 Scf00080.g7323 Scf01039.g23407 Scf00097.g8331 Scf00029.g3663
Scf00016.g2386 Scf00217.g12885 Scf00506.g18760 Scf00004.g860 Scf00007.g1214 Scf00082.g7481 Scf00735.g21275 Scf00061.g6263 Scf00035.g4275 Scf00411.g17208 Scf00194.g12124 Scf00583.g19761 Scf00506.g18754 Scf00117.g9288 Scf00113.g9134 Scf00268.g14222 Scf00115.g9170 Scf00608.g20047 Scf00010.g1681 Scf00017.g2491 Scf00001.g62 Scf00042.g4839 Scf00153.g10753 Scf00019.g2747 Scf00139.g10224
Scf00217.g12886 Scf00989.g23145 Scf00720.g21128 Scf00954.g22934 Scf00453.g17944 Scf00596.g19891 Scf00282.g14593 Scf00415.g17272 Scf00322.g15445 Scf00633.g20281 Scf00690.g20840 Scf00242.g13595 Scf00536.g19152 Scf00224.g13079 Scf00158.g10948 Scf00213.g12779 Scf00037.g4429 Scf00563.g19492 Scf00001.g380 Scf00321.g15418 Scf00331.g15637 Scf00728.g21209 Scf00444.g17794 Scf00204.g12487 Scf00006.g1067
Scf00053.g5707 Scf00374.g16503 Scf00226.g13158 Scf00151.g10697 Scf01237.g24266 Scf00341.g15856 Scf00068.g6666 Scf00002.g457 Scf00132.g9961 Scf00044.g5017 Scf00287.g14714 Scf00242.g13603 Scf00163.g11150 Scf00023.g3124 Scf00029.g3697 Scf00017.g2450 Scf00050.g5490 Scf00170.g11419 Scf01177.g24054 Scf00275.g14388 Scf00419.g17359 Scf00661.g20580 Scf00080.g7351 Scf00728.g21205 Scf00065.g6491
Scf00976.g23068 Scf00208.g12607 Scf00949.g22896 Scf00014.g2077 Scf00229.g13238 Scf00371.g16456 Scf01089.g23668 Scf00008.g1342 Scf00648.g20446 Scf00079.g7301 Scf00060.g6152 Scf00387.g16753 Scf00487.g18473 Scf00323.g15459 Scf00197.g12237 Scf00025.g3314 Scf00410.g17185 Scf00117.g9320 Scf00288.g14717 Scf00702.g20968 Scf00046.g5143 Scf00047.g5239 Scf00199.g12301 Scf00066.g6575 Scf00004.g834
Scf00368.g16409 Scf00006.g1196 Scf00564.g19508 Scf01237.g24264 Scf00184.g11793 Scf00037.g4407 Scf00044.g5029 Scf00304.g15105 Scf00291.g14795 Scf00349.g16003 Scf00161.g11090 Scf00234.g13383 Scf00728.g21208 Scf00056.g5905 Scf00129.g9851 Scf00206.g12548 Scf00008.g1391 Scf00028.g3572 Scf00123.g9568 Scf00001.g339 Scf00099.g8403 Scf00632.g20272 Scf01222.g24216 Scf00162.g11119 Scf00092.g8019
Scf00035.g4208 Scf00022.g3017 Scf00706.g21002 Scf00001.g105 Scf00121.g9489 Scf00783.g21723 Scf00454.g17951 Scf00518.g18945 Scf00110.g8947 Scf00635.g20309 Scf00072.g6878 Scf00067.g6613 Scf00185.g11827 Scf00264.g14121 Scf00220.g12993 Scf00118.g9335 Scf00094.g8144 Scf00606.g20024 Scf00203.g12439 Scf01265.g24353 Scf00694.g20881 Scf00148.g10569 Scf00085.g7661 Scf00032.g3960 Scf00160.g11038
Scf00640.g20357 Scf00001.g125 Scf00112.g9084 Scf00536.g19153 Scf00045.g5083 Scf00098.g8369 Scf00173.g11509 Scf00063.g6352 Scf00417.g17313 Scf00037.g4406 Scf00019.g2705 Scf00088.g7834 Scf00043.g4899 Scf00543.g19268 Scf00007.g1212 Scf00017.g2419 Scf00954.g22933 Scf00019.g2669 Scf00247.g13711 Scf00077.g7158 Scf00540.g19213 Scf00828.g22075 Scf00387.g16759 Scf00162.g11120 Scf00206.g12549
Scf00021.g2962 Scf00044.g4993 Scf00568.g19559 Scf00008.g1414 Scf00122.g9540 Scf00693.g20863 Scf00023.g3158 Scf00340.g15817 Scf00452.g17913 Scf00340.g15825 Scf00051.g5543 Scf00001.g324 Scf00032.g3943 Scf00018.g2591 Scf00474.g18265 Scf00336.g15733 Scf00087.g7744 Scf00254.g13877 Scf00340.g15820 Scf00441.g17737 Scf00305.g15127 Scf00105.g8731 Scf00204.g12488 Scf00146.g10479 Scf00274.g14371
Scf00086.g7706 Scf00577.g19688 Scf00202.g12415 Scf00078.g7195 Scf00146.g10489 Scf00535.g19141 Scf00321.g15426 Scf00721.g21134 Scf00105.g8716 Scf00198.g12282 Scf00045.g5050 Scf00182.g11730 Scf00115.g9192 Scf00045.g5110 Scf00082.g7492 Scf00840.g22158 Scf00475.g18275 Scf00468.g18180 Scf00941.g22844 Scf00488.g18510 Scf01019.g23290 Scf00001.g139 Scf00056.g5904 Scf00036.g4348 Scf00514.g18874
Scf00892.g22541 Scf00170.g11403 Scf00789.g21772 Scf00100.g8440 Scf00126.g9720 Scf00057.g5975 Scf01031.g23364 Scf00590.g19842 Scf00397.g16950 Scf00728.g21211 Scf00207.g12580 Scf00303.g15068 Scf00006.g1171 Scf00020.g2847 Scf01183.g24072 Scf00041.g4704 Scf00146.g10481 Scf00337.g15759 Scf00488.g18500 Scf00371.g16451 Scf00031.g3923 Scf00180.g11700 Scf00153.g10772 Scf00004.g800 Scf01007.g23226
Scf00007.g1213 Scf00711.g21047 Scf00242.g13596 Scf00274.g14377 Scf01035.g23391 Scf00823.g22029 Scf00425.g17450 Scf00126.g9748 Scf00001.g61 Scf00011.g1742 Scf00266.g14165 Scf00061.g6222 Scf00033.g4045 Scf00129.g9852 Scf00033.g4072 Scf00097.g8314 Scf00230.g13265 Scf00025.g3285 Scf00742.g21339 Scf00444.g17796 Scf00744.g21362 Scf00088.g7828 Scf00110.g8921 Scf00130.g9890 Scf00107.g8818
Scf00001.g137 Scf00023.g3164 Scf00268.g14229 Scf00044.g5042 Scf00302.g15048 Scf00606.g20023 Scf00907.g22640 Scf00529.g19058 Scf00264.g14133 Scf00198.g12255 Scf01166.g24018 Scf00019.g2652 Scf00054.g5752 Scf00056.g5868 Scf00454.g17952 Scf00911.g22669 Scf01181.g24068 Scf00048.g5324 Scf00564.g19513 Scf00606.g20020 Scf00368.g16395 Scf00323.g15478 Scf00006.g1153 Scf00026.g3418 Scf00431.g17549
Scf00019.g2706 Scf00006.g1195 Scf00156.g10878 Scf00024.g3186 Scf00295.g14873 Scf00331.g15640 Scf00039.g4575 Scf00007.g1290 Scf00001.g55 Scf00030.g3801 Scf00112.g9073 Scf00865.g22349 Scf00001.g347 Scf00896.g22568 Scf00910.g22656 Scf00003.g673 Scf00001.g72 Scf00696.g20900 Scf00207.g12581 Scf00570.g19583 Scf00924.g22751 Scf00570.g19581 Scf01279.g24390 Scf00033.g4044 Scf00667.g20635
Scf00624.g20187 Scf00802.g21891 Scf00122.g9541 Scf00380.g16622 Scf00056.g5911 Scf00069.g6754 Scf00167.g11296 Scf00101.g8509 Scf00051.g5542 Scf00087.g7748 Scf00393.g16873 Scf00066.g6541 Scf00202.g12409 Scf00826.g22053 Scf00336.g15734 Scf00499.g18656 Scf00081.g7390 Scf00134.g10094 Scf01230.g24240 Scf00117.g9319 Scf01154.g23970 Scf00042.g4806 Scf00021.g2954 Scf00277.g14462 Scf00094.g8176
Scf00054.g5766 Scf00688.g20814 Scf00208.g12613 Scf00444.g17795 Scf00486.g18459 Scf00042.g4804 Scf00004.g863 Scf00586.g19791 Scf00601.g19956 Scf00469.g18183 Scf00009.g1586 Scf00018.g2635 Scf00904.g22621 Scf00023.g3141 Scf00100.g8441 Scf00133.g10020 Scf00068.g6667 Scf00196.g12176 Scf00001.g60 Scf00323.g15458 Scf00055.g5823 Scf00200.g12355 Scf00049.g5393 Scf00060.g6151 Scf00029.g3646
Scf00088.g7799 Scf00011.g1710 Scf00334.g15689 Scf00450.g17893 Scf00036.g4347 Scf00380.g16623 Scf00199.g12294 Scf00121.g9499 Scf00036.g4346 Scf00246.g13696 Scf00164.g11217 Scf00019.g2642 Scf00927.g22771 Scf00709.g21023 Scf00046.g5196 Scf00015.g2158 Scf00001.g300 Scf00368.g16410 Scf00220.g12985 Scf00077.g7173 Scf00661.g20583 Scf00425.g17446 Scf00061.g6251 Scf00750.g21412 Scf00407.g17128
Scf00553.g19382 Scf00453.g17931 Scf00805.g21914 Scf00111.g9027 Scf00014.g2097 Scf00042.g4867 Scf00117.g9310 Scf00749.g21400 Scf00008.g1426 Scf00030.g3782 Scf00105.g8692 Scf00138.g10197 Scf00035.g4195 Scf00933.g22798 Scf00082.g7450 Scf01048.g23455 Scf00293.g14829 Scf00353.g16116 Scf00059.g6121 Scf00837.g22129 Scf00093.g8072 Scf00170.g11401 Scf01003.g23206 Scf00781.g21699 Scf00767.g21577
Scf00389.g16796 Scf00001.g133 Scf00073.g6937 Scf00362.g16286 Scf00204.g12481 Scf00077.g7166 Scf00192.g12047 Scf00145.g10455 Scf00086.g7686 Scf00094.g8175 Scf00088.g7789 Scf01045.g23439 Scf00061.g6252 Scf00390.g16812 Scf00082.g7487 Scf00104.g8675 Scf00093.g8092 Scf00146.g10480 Scf00503.g18708 Scf00394.g16890 Scf00990.g23155 Scf00230.g13266 Scf00956.g22949 Scf00018.g2589 Scf00203.g12433
Scf00125.g9676 Scf00163.g11174 Scf00003.g708 Scf00004.g798 Scf00069.g6762 Scf00207.g12573 Scf00213.g12768 Scf00196.g12181 Scf00862.g22319 Scf00267.g14192 Scf00043.g4919 Scf00173.g11479 Scf00161.g11073 Scf00078.g7232 Scf00191.g12020 Scf00018.g2605 Scf00050.g5468 Scf00837.g22128 Scf00562.g19477 Scf00474.g18263 Scf00330.g15618 Scf00309.g15211 Scf00535.g19142 Scf00126.g9729 Scf00204.g12482
Scf00656.g20532 Scf00014.g2142 Scf00226.g13157 Scf00031.g3895 Scf00121.g9514 Scf00071.g6842 Scf00341.g15863 Scf00696.g20898 Scf00306.g15158 Scf00001.g128 Scf01296.g24430 Scf00019.g2689 Scf00229.g13246 Scf00196.g12195 Scf00340.g15824 Scf00017.g2441 Scf00091.g7973 Scf00016.g2323 Scf00102.g8583 Scf00012.g1853 Scf01120.g23803 Scf00037.g4412 Scf00006.g1151 Scf00027.g3518 Scf00570.g19582
Scf01276.g24382 Scf00789.g21780 Scf00001.g155 Scf00106.g8776 Scf00530.g19078 Scf00113.g9096 Scf00271.g14314 Scf00641.g20363 Scf00488.g18503 Scf00016.g2303 Scf00001.g244 Scf00230.g13286 Scf00601.g19955 Scf00115.g9182 Scf00087.g7751 Scf00227.g13192 Scf00003.g667 Scf00136.g10124 Scf00028.g3561 Scf00302.g15043 Scf00118.g9349 Scf00170.g11398 Scf00387.g16762 Scf00111.g8983 Scf00059.g6143
Scf00018.g2636 Scf00117.g9302 Scf00127.g9800 Scf00422.g17395 Scf01099.g23713 Scf00040.g4642 Scf00776.g21659 Scf01060.g23514 Scf00034.g4174 Scf00237.g13477 Scf00052.g5581 Scf00164.g11218 Scf00160.g11054 Scf00148.g10578 Scf00116.g9274 Scf00504.g18718 Scf00133.g10047 Scf00129.g9867 Scf00010.g1661 Scf00028.g3524 Scf00062.g6286 Scf00105.g8693 Scf00040.g4629 Scf00185.g11829 Scf00761.g21512
Scf00848.g22231 Scf00563.g19489 Scf00011.g1816 Scf00009.g1582 Scf00031.g3874 Scf00103.g8637 Scf00237.g13480 Scf00068.g6694 Scf00003.g718 Scf00344.g15904 Scf00054.g5754 Scf01205.g24156 Scf00727.g21194 Scf00003.g634 Scf00069.g6760 Scf00096.g8284 Scf00091.g7972 Scf00030.g3798 Scf00886.g22491 Scf00097.g8332 Scf00266.g14170 Scf01027.g23343 Scf00233.g13365 Scf00066.g6533 Scf00090.g7904
Scf00153.g10768 Scf00079.g7302 Scf00160.g11026 Scf00098.g8391 Scf00003.g679 Scf00611.g20073 Scf00577.g19694 Scf00336.g15751 Scf00026.g3356 Scf00448.g17858 Scf00921.g22739 Scf00127.g9778 Scf00068.g6655 Scf00006.g1106 Scf00098.g8390 Scf00028.g3573 Scf00603.g19985 Scf00036.g4354 Scf00474.g18266 Scf00005.g1052 Scf00586.g19796 Scf00080.g7342 Scf00108.g8851 Scf00342.g15873 Scf00678.g20740
Scf00661.g20575 Scf00658.g20554 Scf00434.g17608 Scf00024.g3237 Scf00190.g12003 Scf00134.g10088 Scf00108.g8838 Scf00090.g7954 Scf00353.g16110 Scf00122.g9528 Scf00060.g6177 Scf00068.g6662 Scf00023.g3092 Scf00005.g998 Scf00364.g16332 Scf00345.g15920 Scf00987.g23131 Scf00079.g7303 Scf00002.g467 Scf00021.g2925 Scf00035.g4269 Scf00288.g14740 Scf01054.g23483 Scf00649.g20451 Scf00211.g12689
Scf00294.g14852 Scf00053.g5708 Scf00160.g11049 Scf00073.g6944 Scf00005.g935 Scf00306.g15147 Scf00803.g21898 Scf00130.g9889 Scf00244.g13641 Scf00405.g17108 Scf00002.g465 Scf00043.g4963 Scf00078.g7252 Scf00079.g7274 Scf00027.g3451 Scf00044.g4986 Scf00079.g7272 Scf01301.g24441 Scf00355.g16154 Scf00027.g3472 Scf00234.g13396 Scf00040.g4625 Scf00521.g18984 Scf00116.g9260 Scf00007.g1260
Scf00283.g14624 Scf00848.g22232 Scf00512.g18838 Scf00019.g2668 Scf00004.g849 Scf00728.g21206 Scf00766.g21561 Scf00239.g13526 Scf00097.g8294 Scf00004.g833 Scf00019.g2717 Scf00010.g1680 Scf00869.g22374 Scf00441.g17736 Scf00165.g11240 Scf00084.g7634 Scf01048.g23448 Scf00005.g1004 Scf00946.g22875 Scf00132.g9974 Scf00302.g15042 Scf00780.g21682 Scf00477.g18295 Scf00090.g7897 Scf00293.g14830
Scf00012.g1912 Scf00956.g22948 Scf00123.g9571 Scf00253.g13863 Scf00033.g4079 Scf00004.g745 Scf00078.g7256 Scf00892.g22542 Scf00077.g7156 Scf00899.g22586 Scf00021.g2960 Scf01019.g23289 Scf01047.g23446 Scf00169.g11365 Scf00472.g18225 Scf00246.g13697 Scf00008.g1385 Scf00005.g1064 Scf01166.g24017 Scf01084.g23641 Scf00330.g15619 Scf00104.g8683 Scf00029.g3643 Scf00043.g4897 Scf00019.g2709
Scf00018.g2582 Scf00021.g2926 Scf00022.g3018 Scf00488.g18504 Scf00400.g17021 Scf00035.g4268 Scf00098.g8379 Scf00045.g5071 Scf00012.g1869 Scf00197.g12251 Scf00456.g17998 Scf00192.g12049 Scf00072.g6888 Scf00122.g9551 Scf00147.g10511 Scf00132.g9978 Scf00052.g5631 Scf00007.g1289 Scf00417.g17326 Scf00325.g15520 Scf00687.g20807 Scf00229.g13241 Scf00004.g868 Scf00357.g16186 Scf00129.g9869
Scf00438.g17679 Scf00222.g13047 Scf00073.g6922 Scf01089.g23670 Scf00062.g6329 Scf00448.g17857 Scf00531.g19087 Scf00025.g3316 Scf00018.g2592 Scf00196.g12180 Scf00051.g5540 Scf00009.g1520 Scf00453.g17939 Scf00028.g3530 Scf00001.g226 Scf00481.g18351 Scf00005.g997 Scf00239.g13527 Scf00053.g5713 Scf00038.g4513 Scf00540.g19212 Scf00400.g16997 Scf00134.g10079 Scf00014.g2147 Scf00138.g10209
Scf00044.g5030 Scf00902.g22606 Scf00410.g17186 Scf00877.g22427 Scf00133.g10021 Scf00150.g10654 Scf00297.g14947 Scf00361.g16265 Scf00766.g21557 Scf00124.g9640 Scf00123.g9586 Scf00199.g12311 Scf00186.g11840 Scf00098.g8380 Scf00405.g17109 Scf00334.g15707 Scf00157.g10898 Scf00108.g8852 Scf00116.g9271 Scf00094.g8129 Scf00744.g21363 Scf00266.g14162 Scf00324.g15495 Scf00158.g10957 Scf00270.g14274
Scf00013.g1990 Scf00020.g2772 Scf00733.g21257 Scf00250.g13771 Scf00773.g21634 Scf00909.g22649 Scf00297.g14948 Scf00611.g20074 Scf00195.g12163 Scf01099.g23712 Scf00430.g17536 Scf00190.g11987 Scf01281.g24399 Scf00218.g12937 Scf00057.g5974 Scf00764.g21545 Scf00222.g13048 Scf00167.g11295 Scf00005.g950 Scf00133.g10041 Scf00028.g3537 Scf00323.g15477 Scf00429.g17517 Scf00007.g1230 Scf00288.g14722
Scf00262.g14096 Scf00108.g8843 Scf00032.g4014 Scf00657.g20536 Scf00513.g18862 Scf00213.g12767 Scf00005.g1006 Scf00493.g18575 Scf00701.g20946 Scf00014.g2148 Scf00254.g13876 Scf00017.g2420 Scf00205.g12518 Scf00122.g9543 Scf00624.g20184 Scf00001.g5 Scf00030.g3800 Scf00205.g12520 Scf00563.g19494 Scf00837.g22123 Scf00033.g4096 Scf00074.g7010 Scf00563.g19493 Scf00488.g18511 Scf00013.g1970
Scf00012.g1862 Scf00489.g18516 Scf00668.g20650 Scf00051.g5564 Scf00123.g9570 Scf00078.g7259 Scf00078.g7226 Scf00343.g15883 Scf00789.g21781 Scf00042.g4796 Scf00401.g17034 Scf00334.g15694 Scf00161.g11089 Scf00096.g8247 Scf00147.g10514 Scf00062.g6290 Scf00386.g16740 Scf00123.g9592
